Pathway: Protein export - Cardiocondyla obscurior
KEGG pathway cobs03060
Organism: Cardiocondyla obscurior (Eukaryotes > Animals > Insects > Hymenoptera)
The steps and any description are KEGG's general ones. This genome's genes are matched to them by orthology.
Only part of this genome's gene assignments is listed here.
Class: Genetic Information Processing > Folding, sorting and degradation

[Genes]
139113277: arsenite/tail-anchored protein-transporting ATPase [K01551; EC 7.3.2.7, 7.3.-.-]
Srp14 (139113571): signal recognition particle subunit SRP14 [K03104]
Srp19 (139102847): signal recognition particle subunit SRP19 [K03105]
Srp54k (139105092): signal recognition particle subunit SRP54 [K03106; EC 3.6.5.4]
Srp68 (139103139): signal recognition particle subunit SRP68 [K03107]
Srp72 (139106772): signal recognition particle subunit SRP72 [K03108]
Srp9 (139102096): signal recognition particle subunit SRP9 [K03109]
Oxa1l (139111658): YidC/Oxa1 family membrane protein insertase [K03217]
139113293: protein transport protein SEC61 subunit gamma and related proteins [K07342]
Sec61beta (139103526): protein transport protein SEC61 subunit beta [K09481]
139104277: endoplasmic reticulum chaperone BiP [K09490; EC 5.6.1.10]
Sec63 (139103908): translocation protein SEC63 [K09540]
139113422: mitochondrial inner membrane protease subunit 1 [K09647; EC 3.4.21.-]
Sec61alpha (139109637): protein transport protein SEC61 subunit alpha [K10956]
Srprbeta (139104386): signal recognition particle receptor subunit beta [K12272]
Trp1 (139108037): translocation protein SEC62 [K12275]
Spase12 (139107696): signal peptidase complex subunit 1 [K12946; EC 3.4.-.-]
Spase25 (139102972): signal peptidase complex subunit 2 [K12947; EC 3.4.-.-]
Spase22-23 (139107779): signal peptidase complex subunit 3 [K12948; EC 3.4.-.-]
Twr (139110085): signal peptidase I [K13280; EC 3.4.21.89]
Srpralpha (139103011): signal recognition particle receptor subunit alpha [K13431]
139108460: small glutamine-rich tetratricopeptide repeat-containing protein alpha [K16365]
139109044: Golgi to ER traffic protein 4 [K23387]
139107247: ubiquitin-like protein 4 [K23388]
139105005: large proline-rich protein BAG6 [K23390]
139111639: SRP-independent targeting protein 2 [K27164]
